Protoheme biosynthesis in Corynebacterium qintianiae

Class: Porphyrin-containing compound metabolism. Proteins placed by automatic annotation (unreviewed entries).

Member: coproporphyrinogen III oxidase (coproporphyrin-forming) (EC 1.3.3.15). Genes: G7Y29_01265 (A0A7T0PF47)
  coproporphyrinogen III + 3 O2 = coproporphyrin III + 3 H2O2 [RHEA:43436]
Member: coproporphyrin ferrochelatase (EC 4.99.1.9). Genes: cpfC (G7Y29_05555, A0A7T0KL01)
  Fe-coproporphyrin III + 2 H(+) = coproporphyrin III + Fe(2+) [RHEA:49572]
